EMBL GEMs Pseudodonghicola xiamenensis DSM 18339: Nucleotide Salvage Pathway
Organism: Pseudodonghicola xiamenensis DSM 18339
89 reactions and 61 genes.
The model file names no subsystems; reactions are grouped by the subsystem or pathway that their identifiers have in BiGG, VMH, KEGG or MetaCyc, so a group may be only a fragment of its pathway.

reaction | equation | compartment | EC | gene rule | PMID
ADK1: Adenylate kinase | AMP + ATP <=> 2 ADP | cytosol | 2.7.4.3 | WP_028091855.1 or WP_028094095.1 | -
ADK3: Adentylate kinase (GTP) | AMP + GTP <=> ADP + GDP | cytosol | 2.7.4.4 | WP_028091855.1 or WP_028094095.1 | -
ADNCYC: Adenylate cyclase | ATP => CAMP + Diphosphate | cytosol | 4.6.1.1 | WP_028094607.1 or WP_051312125.1 or WP_084437180.1 | -
PDE1: 3',5'-cyclic-nucleotide phosphodiesterase | CAMP + H2O => AMP + H+ | cytosol | 3.1.4.53 | WP_028093291.1 or WP_035366092.1 | -
AMPN: AMP nucleosidase | AMP + H2O => Adenine + Alpha-D-Ribose 5-phosphate | cytosol | 3.2.2.4 | WP_028092820.1 | -
ADD: Adenine deaminase | Adenine + H+ + H2O => Hypoxanthine + Ammonium | cytosol | 3.5.4.2 | WP_028092821.1 | -
HXAND: Hypoxanthine dehydrogenase | H2O + Hypoxanthine + NAD+ => H+ + NADH + Xanthine | cytosol | 1.17.1.4 | WP_028092109.1 or WP_028093018.1 or WP_028095287.1 or WP_035365898.1 or (WP_028093327.1 and WP_028093328.1) | -
PUNP7: Purine-nucleoside phosphorylase (Xanthosine) | Phosphate + Xanthosine <=> Alpha-D-Ribose 1-phosphate + Xanthine | cytosol | 2.4.2.1 | WP_028093257.1 | -
PUNP1: Purine-nucleoside phosphorylase (Adenosine) | Adenosine + Phosphate <=> Adenine + Alpha-D-Ribose 1-phosphate | cytosol | 2.4.2.1 | WP_028093257.1 | -
ADPT: Adenine phosphoribosyltransferase | Adenine + 5-Phospho-alpha-D-ribose 1-diphosphate => AMP + Diphosphate | cytosol | 2.4.2.8 | WP_028095658.1 | -
PUNP2: Purine-nucleoside phosphorylase (Deoxyadenosine) | Deoxyadenosine + Phosphate <=> 2-Deoxy-D-ribose 1-phosphate + Adenine | cytosol | 2.4.2.1 | WP_028093257.1 | -
DURIPP: Deoxyuridine phosphorylase | Deoxyuridine + Phosphate <=> 2-Deoxy-D-ribose 1-phosphate + Uracil | cytosol | 2.4.2.4 | WP_009573626.1 or WP_028093257.1 or WP_028093580.1 | -
PUNP4: Purine-nucleoside phosphorylase (Deoxyguanosine) | Deoxyguanosine + Phosphate <=> 2-Deoxy-D-ribose 1-phosphate + Guanine | cytosol | 2.4.2.4 | WP_028093257.1 | -
PUNP6: Purine-nucleoside phosphorylase (Deoxyinosine) | Deoxyinosine + Phosphate <=> 2-Deoxy-D-ribose 1-phosphate + Hypoxanthine | cytosol | 2.4.2.4 | WP_028093257.1 | -
TMDPP: Thymidine phosphorylase | Phosphate + Thymidine <=> 2-Deoxy-D-ribose 1-phosphate + Thymine | cytosol | 2.4.2.4 | WP_009573626.1 or WP_028093580.1 | -
HXPRT: Hypoxanthine phosphoribosyltransferase (Hypoxanthine) | Hypoxanthine + 5-Phospho-alpha-D-ribose 1-diphosphate => IMP + Diphosphate | cytosol | 2.4.2.8 | WP_028092181.1 or WP_028093118.1 | -
PUNP5: Purine-nucleoside phosphorylase (Inosine) | Inosine + Phosphate <=> Hypoxanthine + Alpha-D-Ribose 1-phosphate | cytosol | 2.4.2.15 | WP_028093257.1 | -
PUNP3: Purine-nucleoside phosphorylase (Guanosine) | Guanosine + Phosphate <=> Guanine + Alpha-D-Ribose 1-phosphate | cytosol | 2.4.2.15 | WP_028093257.1 | -
GUAD: Guanine deaminase | Guanine + H+ + H2O => Ammonium + Xanthine | cytosol | 3.5.4.3 | WP_028093615.1 or WP_028095070.1 | -
XAND: Xanthine dehydrogenase | H2O + NAD+ + Xanthine => H+ + NADH + Urate | cytosol | 1.17.1.4 | WP_028092109.1 or WP_028093018.1 or WP_028095287.1 or WP_035365898.1 or (WP_028093327.1 and WP_028093328.1) | -
XPPT: Xanthine phosphoribosyltransferase | 5-Phospho-alpha-D-ribose 1-diphosphate + Xanthine => Diphosphate + Xanthosine 5'-phosphate | cytosol | 2.4.2.8 | WP_028093118.1 | -
NTD10: 5'-nucleotidase (XMP) | H2O + Xanthosine 5'-phosphate => Phosphate + Xanthosine | cytosol | 3.1.3.5 | WP_028094922.1 | -
XTSNH: Xanthosine hydrolase | H2O + Xanthosine => D-Ribose + Xanthine | cytosol | 3.2.2.1 | WP_028092070.1 | -
GUAPRT: Guanine phosphoribosyltransferase | Guanine + 5-Phospho-alpha-D-ribose 1-diphosphate => GMP + Diphosphate | cytosol | 2.4.2.8 | WP_028092181.1 or WP_028093118.1 | -
GK1: Guanylate kinase (GMP:ATP) | ATP + GMP <=> ADP + GDP | cytosol | 2.7.4.8 | WP_028092259.1 | -
NTD9: 5'-nucleotidase (GMP) | GMP + H2O => Guanosine + Phosphate | cytosol | 3.1.3.5 | WP_028094922.1 | -
UPPRT: Uracil phosphoribosyltransferase | 5-Phospho-alpha-D-ribose 1-diphosphate + Uracil => Diphosphate + UMP | cytosol | 2.4.2.9 | WP_028093582.1 | -
NTD2: 5'-nucleotidase (UMP) | H2O + UMP => Phosphate + Uridine | cytosol | 3.1.3.5 | WP_028092339.1 or WP_028094922.1 | -
UMPK: UMP kinase | ATP + UMP <=> ADP + UDP | cytosol | 2.7.4.4 | WP_028092137.1 or WP_028093852.1 | -
ATPHs: ATP amine hydrolysis (spontaneous) | ATP + H+ + H2O => ITP + Ammonium | cytosol | 3.5.4.18 | none (spontaneous) | -
ADK4: Adentylate kinase (ITP) | AMP + ITP <=> ADP + IDP | cytosol | - | WP_028091855.1 or WP_028094095.1 | -
NTPP9: Nucleoside triphosphate pyrophosphorylase (itp) | H2O + ITP => H+ + IMP + Diphosphate | cytosol | 3.6.1.8 | WP_028092748.1 | -
CSND: Cytosine deaminase | Cytosine + H+ + H2O => Ammonium + Uracil | cytosol | 3.5.4.1 | WP_028093635.1 or WP_028095135.1 | -
CYTK1: Cytidylate kinase (CMP) | ATP + CMP <=> ADP + CDP | cytosol | 2.7.4.25 | WP_028093852.1 | -
NDPK3: Nucleoside-diphosphate kinase (ATP:CDP) | ATP + CDP <=> ADP + CTP | cytosol | 2.7.4.6 | WP_028092089.1 or WP_028094095.1 | -
NTPP4: Nucleoside triphosphate pyrophosphorylase (ctp) | CTP + H2O => CMP + H+ + Diphosphate | cytosol | 3.6.1.8 | WP_028092071.1 or WP_028092388.1 or WP_028092708.1 | -
RNTR3c: Ribonucleoside-triphosphate reductase (CTP) (flavodoxin) | CTP + Flavodoxin (reduced) - obsolete => DCTP + H2O + Flavodoxin (oxidized) - obsolete | cytosol | - | - | -
NDPK7: Nucleoside-diphosphate kinase (ATP:dCDP) | ATP + DCDP <=> ADP + DCTP | cytosol | 2.7.4.6 | WP_028092089.1 or WP_028094095.1 | -
NTPP3: Nucleoside triphosphate pyrophosphorylase (dctp) | DCTP + H2O => DCMP + H+ + Diphosphate | cytosol | 3.6.1.65 | WP_028092071.1 or WP_028092388.1 or WP_028092708.1 or WP_028093008.1 | -
CYTK2: Cytidylate kinase (dCMP) | ATP + DCMP <=> ADP + DCDP | cytosol | 2.7.4.25 | WP_028093852.1 | -
NTD3: 5'-nucleotidase (dCMP) | DCMP + H2O => Deoxycytidine + Phosphate | cytosol | 3.1.3.89 | WP_028094922.1 | -
DCYTD: Deoxycytidine deaminase | Deoxycytidine + H+ + H2O => Deoxyuridine + Ammonium | cytosol | 3.5.4.5 | WP_028093579.1 | -
DURIK1: Deoxyuridine kinase (ATP:Deoxyuridine) | ATP + Deoxyuridine => ADP + DUMP + H+ | cytosol | 2.7.1.21 | WP_028094629.1 | -
NTD1: 5'-nucleotidase (dUMP) | DUMP + H2O => Deoxyuridine + Phosphate | cytosol | 3.1.3.89 | WP_028092339.1 or WP_028094922.1 | -
URIDK2r: Uridylate kinase (dUMP) | ATP + DUMP <=> ADP + DUDP | cytosol | 2.7.4.9 | WP_028092137.1 | -
NDPK6: Nucleoside-diphosphate kinase (ATP:dUDP) | ATP + DUDP <=> ADP + DUTP | cytosol | 2.7.4.6 | WP_028092089.1 or WP_028094095.1 | -
DUTPDP: DUTP diphosphatase | DUTP + H2O => DUMP + H+ + Diphosphate | cytosol | 3.6.1.23 | WP_028093008.1 or WP_028093223.1 | -
RNDR3: Ribonucleoside-diphosphate reductase (CDP) | CDP + Reduced thioredoxin => DCDP + H2O + Oxidized thioredoxin | cytosol | 1.17.4.1 | WP_028092772.1 or WP_028093122.1 or WP_028093175.1 or WP_028094759.1 or (WP_028093639.1 and WP_084437048.1) | -
RNDR3b: Ribonucleoside-diphosphate reductase (CDP) (glutaredoxin) | CDP + Glutaredoxin (reduced) => DCDP + Glutaredoxin (oxidized) + H2O | cytosol | - | WP_028092718.1 and WP_028093639.1 and WP_084437048.1 | -
DGUNC: Diguanylate cyclase | 2 GTP => 2 Diphosphate + Cyclic diguanosine monophosphate | cytosol | - | WP_028092190.1 or WP_028092257.1 or WP_028092734.1 or WP_028093589.1 or WP_028094118.1 or WP_028094552.1 or WP_084437073.1 | -
GTPHs: GTP amine hydrolysis (spontaneous) | GTP + H+ + H2O => Ammonium + XTP | cytosol | - | none (spontaneous) | -
NTPP11: Nucleoside triphosphate pyrophosphorylase (xtp) | H2O + XTP => H+ + Diphosphate + Xanthosine 5'-phosphate | cytosol | 3.6.1.66 | WP_028092748.1 | -
GUACYC: Guanylate cyclase | GTP => 3',5'-Cyclic GMP + Diphosphate | cytosol | 4.6.1.2 | WP_084437180.1 | -
PDE4: 3',5'-cyclic-nucleotide phosphodiesterase | 3',5'-Cyclic GMP + H2O => GMP + H+ | cytosol | 3.1.4.35 | WP_035366092.1 | -
INSH: Inosine hydrolase | H2O + Inosine => Hypoxanthine + D-Ribose | cytosol | 3.2.2.8 | WP_028092070.1 | -
LDGUNPD: Linear diguanylate phosphodiesterase | H2O + 5-Phosphoguanylyl(3->5)guanosine => 2 GMP + H+ | cytosol | - | - | -
NDPK1: Nucleoside-diphosphate kinase (ATP:GDP) | ATP + GDP <=> ADP + GTP | cytosol | 2.7.4.6 | WP_028092089.1 or WP_028094095.1 | -
NDPK2: Nucleoside-diphosphate kinase (ATP:UDP) | ATP + UDP <=> ADP + UTP | cytosol | 2.7.4.6 | WP_028092089.1 or WP_028094095.1 | -
NTPP8: Nucleoside triphosphate pyrophosphorylase (utp) | H2O + UTP => H+ + Diphosphate + UMP | cytosol | 3.6.1.8 | WP_028092071.1 | -
NNATr: Nicotinate-nucleotide adenylyltransferase | ATP + H+ + Nicotinate D-ribonucleotide <=> Deamino-NAD+ + Diphosphate | cytosol | 2.7.7.18 | WP_028094756.1 | -
NTD4: 5'-nucleotidase (CMP) | CMP + H2O => Cytidine + Phosphate | cytosol | 3.1.3.91 | WP_028094922.1 | -
CYTD: Cytidine deaminase | Cytidine + H+ + H2O => Ammonium + Uridine | cytosol | 3.5.4.5 | WP_028093579.1 | -
NTD7: 5'-nucleotidase (AMP) | AMP + H2O => Adenosine + Phosphate | cytosol | 3.1.3.5 | WP_028094922.1 | -
ADNK1: Adenosine kinase | Adenosine + ATP => ADP + AMP + H+ | cytosol | 2.7.1.74 | WP_028091855.1 or WP_028094095.1 | -
NTPP2: Nucleoside triphosphate pyrophosphorylase (gtp) | GTP + H2O => GMP + H+ + Diphosphate | cytosol | 3.6.1.8 | WP_028092071.1 or WP_028092708.1 or WP_028093373.1 | -
NTPP6: Nucleoside triphosphate pyrophosphorylase (atp) | ATP + H2O => AMP + H+ + Diphosphate | cytosol | 3.6.1.8 | WP_028092071.1 | -
RNDR1: Ribonucleoside-diphosphate reductase (ADP) | ADP + Reduced thioredoxin => DADP + H2O + Oxidized thioredoxin | cytosol | 1.17.4.1 | WP_028092772.1 or WP_028093122.1 or WP_028093175.1 or WP_028094759.1 | -
DADK: Deoxyadenylate kinase | ATP + DAMP <=> ADP + DADP | cytosol | 2.7.4.3 | WP_028091855.1 or WP_028092730.1 or WP_028094095.1 | -
NDPK8: Nucleoside-diphosphate kinase (ATP:dADP) | ATP + DADP <=> ADP + DATP | cytosol | 2.7.4.6 | WP_028092089.1 or WP_028094095.1 | -
DATPHs: DATP amine hydrolysis (spontaneous) | DATP + H+ + H2O => DITP + Ammonium | cytosol | - | none (spontaneous) | -
NTPP10: Nucleoside triphosphate pyrophosphorylase (ditp) | DITP + H2O => DIMP + H+ + Diphosphate | cytosol | 3.6.1.66 | WP_028092748.1 | -
NTD12: 5'-nucleotidase (dIMP) | DIMP + H2O => Deoxyinosine + Phosphate | cytosol | - | - | -
NTPP5: Nucleoside triphosphate pyrophosphorylase (datp) | DATP + H2O => DAMP + H+ + Diphosphate | cytosol | 3.6.1.19 | WP_028092071.1 | -
NTD6: 5'-nucleotidase (dAMP) | DAMP + H2O => Deoxyadenosine + Phosphate | cytosol | 3.1.3.89 | WP_028094922.1 | -
RNDR1b: Ribonucleoside-diphosphate reductase (ADP) (glutaredoxin) | ADP + Glutaredoxin (reduced) => DADP + Glutaredoxin (oxidized) + H2O | cytosol | - | WP_028092718.1 and WP_028093639.1 and WP_084437048.1 | -
RNDR2: Ribonucleoside-diphosphate reductase (GDP) | GDP + Reduced thioredoxin => DGDP + H2O + Oxidized thioredoxin | cytosol | 1.17.4.1 | WP_028092772.1 or WP_028093122.1 or WP_028093175.1 or WP_028094759.1 or (WP_028093639.1 and WP_084437048.1) | -
DGK1: Deoxyguanylate kinase (dGMP:ATP) | ATP + DGMP <=> ADP + DGDP | cytosol | 2.7.4.8 | WP_028092259.1 | -
NDPK5: Nucleoside-diphosphate kinase (ATP:dGDP) | ATP + DGDP <=> ADP + DGTP | cytosol | 2.7.4.6 | WP_028092089.1 or WP_028094095.1 | -
NTPP1: Nucleoside triphosphate pyrophosphorylase (dgtp) | DGTP + H2O => DGMP + H+ + Diphosphate | cytosol | 3.6.1.19 | WP_028092071.1 or WP_028092708.1 or WP_028093373.1 | -
NTD8: 5'-nucleotidase (dGMP) | DGMP + H2O => Deoxyguanosine + Phosphate | cytosol | 3.1.3.89 | WP_028094922.1 | -
NTPTP1: Nucleoside triphosphate tripolyhydrolase | DGTP + H2O => Deoxyguanosine + Inorganic triphosphate | cytosol | 3.1.5.1 | WP_028092038.1 or WP_028094809.1 | -
RNDR2b: Ribonucleoside-diphosphate reductase (GDP) (glutaredoxin) | GDP + Glutaredoxin (reduced) => DGDP + Glutaredoxin (oxidized) + H2O | cytosol | - | WP_028092718.1 and WP_028093639.1 and WP_084437048.1 | -
RNDR4: Ribonucleoside-diphosphate reductase (UDP) | Reduced thioredoxin + UDP => DUDP + H2O + Oxidized thioredoxin | cytosol | 1.17.4.1 | WP_028092772.1 or WP_028093122.1 or WP_028093175.1 or WP_028094759.1 | -
RNDR4b: Ribonucleoside-diphosphate reductase (UDP) (glutaredoxin) | Glutaredoxin (reduced) + UDP => DUDP + Glutaredoxin (oxidized) + H2O | cytosol | - | WP_028092718.1 and WP_028093639.1 and WP_084437048.1 | -
DTMPK: DTMP kinase | ATP + DTMP <=> ADP + DTDP | cytosol | 2.7.4.9 | WP_028094049.1 | -
NDPK4: Nucleoside-diphosphate kinase (ATP:dTDP) | ATP + DTDP <=> ADP + DTTP | cytosol | 2.7.4.6 | WP_028092089.1 or WP_028094095.1 | -
NTPP7: Nucleoside triphosphate pyrophosphorylase (dttp) | DTTP + H2O => DTMP + H+ + Diphosphate | cytosol | 3.6.1.19 | WP_028092071.1 or WP_028093008.1 | -
NTD5: 5'-nucleotidase (dTMP) | DTMP + H2O => Phosphate + Thymidine | cytosol | 3.1.3.89 | WP_028092339.1 or WP_028094922.1 | -
TMDK1: Thymidine kinase (ATP:thymidine) | ATP + Thymidine => ADP + DTMP + H+ | cytosol | 2.7.1.21 | WP_028094629.1 | -

Genes: WP_028092821.1, WP_028091855.1, WP_028094095.1, WP_028094607.1, WP_051312125.1, WP_084437180.1, WP_028095658.1, WP_028092820.1, WP_028093635.1, WP_028095135.1, WP_028093579.1, WP_028093852.1, WP_028092730.1, WP_028092259.1, WP_028092190.1, WP_028092257.1, WP_028092734.1, WP_028093589.1, WP_028094118.1, WP_028094552.1, WP_084437073.1, WP_028094049.1, WP_028094629.1, WP_009573626.1, WP_028093257.1, WP_028093580.1, WP_028093008.1, WP_028093223.1, WP_028093615.1, WP_028095070.1, WP_028092181.1, WP_028093118.1, WP_028092109.1, WP_028093018.1, WP_028095287.1, WP_035365898.1, WP_028093327.1, WP_028093328.1, WP_028092070.1, WP_028092089.1, WP_028094756.1, WP_028092339.1, WP_028094922.1, WP_028092071.1, WP_028092708.1, WP_028093373.1, WP_028092748.1, WP_028092388.1, WP_028092038.1, WP_028094809.1, WP_028093291.1, WP_035366092.1, WP_028092772.1, WP_028093122.1, WP_028093175.1, WP_028094759.1, WP_028092718.1, WP_028093639.1, WP_084437048.1, WP_028092137.1, WP_028093582.1